Cell wall organisation > cellulose > cellulose synthase complex (CSC)
Eragrostis curvula, MapMan bin assignment (PLAZA 5.0)

Identifier: 21.1.1
Parent bin: Cell wall organisation > cellulose
Child terms with annotated genes: Cell wall organisation > cellulose > cellulose synthase complex (CSC) > CSC components (19); Cell wall organisation > cellulose > cellulose synthase complex (CSC) > CSC assembly (2); Cell wall organisation > cellulose > cellulose synthase complex (CSC) > CSC trafficking (3); Cell wall organisation > cellulose > cellulose synthase complex (CSC) > microtubule-dependent CSC insertion (7)

Cell wall organisation > cellulose > cellulose synthase complex (CSC) > CSC components (19):
EJB05_33280, EJB05_04644, EJB05_22039, EJB05_31239, EJB05_03922, EJB05_12903, EJB05_41451, EJB05_13227, EJB05_38906, EJB05_33335, EJB05_13513, EJB05_38907, EJB05_16969, EJB05_04656, EJB05_06800, EJB05_56022, EJB05_43039, EJB05_38909, EJB05_41594

Cell wall organisation > cellulose > cellulose synthase complex (CSC) > CSC assembly (2):
EJB05_10781 EJB05_35394

Cell wall organisation > cellulose > cellulose synthase complex (CSC) > CSC trafficking (3):
EJB05_42323, EJB05_39382, EJB05_08419

Cell wall organisation > cellulose > cellulose synthase complex (CSC) > microtubule-dependent CSC insertion (7):
EJB05_19704, EJB05_25519, EJB05_28730, EJB05_40282, EJB05_44331, EJB05_45600, EJB05_45609
